Fatty acid beta-oxidation in Pollutimonas harenae

Class: Lipid metabolism. Proteins placed by automatic annotation (unreviewed entries).

Member: long-chain-acyl-CoA dehydrogenase (EC 1.3.8.8); medium-chain acyl-CoA dehydrogenase (EC 1.3.8.7). Genes: H0A62_11810 (A0A853H1X5)
  a long-chain 2,3-saturated fatty acyl-CoA + oxidized [electron-transfer flavoprotein] + H(+) = a long-chain (2E)-enoyl-CoA + reduced [electron-transfer flavoprotein] [RHEA:17721]
  a medium-chain 2,3-saturated fatty acyl-CoA + oxidized [electron-transfer flavoprotein] + H(+) = a medium-chain (2E)-enoyl-CoA + reduced [electron-transfer flavoprotein] [RHEA:14477]
Member: 3-hydroxyacyl-CoA dehydrogenase (EC 1.1.1.35). Genes: H0A62_01965 (A0A853GQB5), H0A62_03455 (A0A853GR64), H0A62_02610 (A0A853GZL1)
  a (3S)-3-hydroxyacyl-CoA + NAD(+) = a 3-oxoacyl-CoA + NADH + H(+) [RHEA:22432]
Other members. Genes: H0A62_12175 (A0A853H783)
